# Brast03G129400 targets

Organism: Brachypodium stacei
Source: PlantRegMap
Method: promoter scan with the factor's binding motif, no further support

Genes with the motif in their promoter (1112):
Brast01G003000, Brast01G006200, Brast01G006300, Brast01G006400, Brast01G016600, Brast01G022100, Brast01G023500, Brast01G025600, Brast01G029200, Brast01G030400, Brast01G031200, Brast01G031600, Brast01G031700, Brast01G034300, Brast01G034400, Brast01G034500, Brast01G034800, Brast01G034900, Brast01G041100, Brast01G044700, Brast01G046900, Brast01G052500, Brast01G053500, Brast01G053700, Brast01G055000,
Brast01G057500, Brast01G058600, Brast01G060900, Brast01G063000, Brast01G069000, Brast01G070900, Brast01G072100, Brast01G072500, Brast01G075600, Brast01G076600, Brast01G079000, Brast01G083200, Brast01G084600, Brast01G085100, Brast01G086600, Brast01G087100, Brast01G088700, Brast01G092400, Brast01G099000, Brast01G107100, Brast01G117800, Brast01G118900, Brast01G119500, Brast01G120100, Brast01G123100,
Brast01G123400, Brast01G125200, Brast01G129500, Brast01G132700, Brast01G132900, Brast01G135100, Brast01G145700, Brast01G148200, Brast01G149600, Brast01G150800, Brast01G152400, Brast01G152800, Brast01G154600, Brast01G155000, Brast01G157300, Brast01G160400, Brast01G161000, Brast01G165200, Brast01G167000, Brast01G168600, Brast01G169100, Brast01G176600, Brast01G177400, Brast01G179200, Brast01G180600,
Brast01G184800, Brast01G186000, Brast01G188500, Brast01G188700, Brast01G195000, Brast01G197200, Brast01G197300, Brast01G198900, Brast01G201600, Brast01G203000, Brast01G211600, Brast01G214800, Brast01G222300, Brast01G223800, Brast01G224900, Brast01G227100, Brast01G227200, Brast01G228000, Brast01G228500, Brast01G229400, Brast01G232300, Brast01G232600, Brast01G232800, Brast01G233300, Brast01G237200,
Brast01G238700, Brast01G246300, Brast01G250500, Brast01G259700, Brast01G272000, Brast01G273800, Brast01G274600, Brast01G275500, Brast01G276100, Brast01G277700, Brast01G281000, Brast01G286200, Brast01G292800, Brast01G293400, Brast01G299900, Brast01G300100, Brast01G309400, Brast01G312300, Brast01G312400, Brast01G313400, Brast01G313600, Brast01G315500, Brast01G316400, Brast01G321100, Brast01G321800,
Brast01G322200, Brast01G333900, Brast01G336100, Brast01G339100, Brast01G339900, Brast01G342100, Brast01G346800, Brast01G350300, Brast01G355400, Brast01G357100, Brast01G366700, Brast01G369000, Brast01G369500, Brast01G374300, Brast01G378500, Brast01G381700, Brast01G382900, Brast01G383600, Brast01G390000, Brast01G394100, Brast01G394900, Brast01G397600, Brast01G397700, Brast01G400700, Brast01G406200,
Brast01G411100, Brast02G000700, Brast02G002300, Brast02G002400, Brast02G002700, Brast02G003600, Brast02G004100, Brast02G009500, Brast02G010700, Brast02G013800, Brast02G017300, Brast02G019100, Brast02G023300, Brast02G025700, Brast02G026600, Brast02G027900, Brast02G028800, Brast02G030900, Brast02G031300, Brast02G035000, Brast02G038000, Brast02G040200, Brast02G041000, Brast02G043400, Brast02G045100,
Brast02G056200, Brast02G058400, Brast02G062300, Brast02G069300, Brast02G071900, Brast02G076400, Brast02G078200, Brast02G079900, Brast02G080400, Brast02G083000, Brast02G084400, Brast02G086800, Brast02G089500, Brast02G092900, Brast02G099500, Brast02G101200, Brast02G103300, Brast02G104100, Brast02G105100, Brast02G106400, Brast02G110100, Brast02G113300, Brast02G113900, Brast02G117100, Brast02G117500,
Brast02G120100, Brast02G124400, Brast02G125200, Brast02G125500, Brast02G127200, Brast02G128800, Brast02G130100, Brast02G133300, Brast02G136200, Brast02G136600, Brast02G138300, Brast02G144600, Brast02G145900, Brast02G151300, Brast02G152200, Brast02G153200, Brast02G154700, Brast02G154800, Brast02G154900, Brast02G157300, Brast02G157600, Brast02G172500, Brast02G175100, Brast02G178100, Brast02G183600,
Brast02G187000, Brast02G191200, Brast02G195400, Brast02G196600, Brast02G198100, Brast02G199000, Brast02G207500, Brast02G208800, Brast02G217800, Brast02G218200, Brast02G221200, Brast02G230000, Brast02G231200, Brast02G232900, Brast02G233000, Brast02G243200, Brast02G244000, Brast02G245200, Brast02G245300, Brast02G245400, Brast02G245500, Brast02G246100, Brast02G248700, Brast02G253900, Brast02G254300,
Brast02G257600, Brast02G265400, Brast02G267100, Brast02G268000, Brast02G272100, Brast02G273100, Brast02G273800, Brast02G277200, Brast02G277400, Brast02G278400, Brast02G280200, Brast02G282600, Brast02G285400, Brast02G285600, Brast02G288400, Brast02G288500, Brast02G291500, Brast02G291700, Brast02G296100, Brast02G298100, Brast02G298900, Brast02G300300, Brast02G300500, Brast02G300600, Brast02G301900,
Brast02G302300, Brast02G303600, Brast02G304600, Brast02G307500, Brast02G308100, Brast02G309000, Brast02G311100, Brast02G311900, Brast02G314000, Brast02G317300, Brast02G317500, Brast02G318000, Brast02G318100, Brast02G320100, Brast02G321600, Brast02G325800, Brast02G327300, Brast02G331600, Brast02G334500, Brast02G336800, Brast02G337100, Brast02G337500, Brast02G341600, Brast02G343000, Brast02G347500,
Brast02G350800, Brast02G356700, Brast02G362000, Brast02G363700, Brast02G365700, Brast02G371000, Brast02G371600, Brast02G372800, Brast02G374100, Brast02G375400, Brast02G377200, Brast02G377400, Brast02G379200, Brast02G380800, Brast02G382200, Brast02G384200, Brast02G384400, Brast02G384800, Brast02G385500, Brast02G388200, Brast02G393700, Brast02G395300, Brast03G000200, Brast03G003200, Brast03G004600,
Brast03G005300, Brast03G008300, Brast03G010300, Brast03G013600, Brast03G013700, Brast03G020800, Brast03G029200, Brast03G029600, Brast03G029800, Brast03G031800, Brast03G037000, Brast03G043100, Brast03G044500, Brast03G051200, Brast03G052500, Brast03G054400, Brast03G056200, Brast03G056700, Brast03G057400, Brast03G059000, Brast03G060900, Brast03G064000, Brast03G072200, Brast03G077100, Brast03G078600,
Brast03G080000, Brast03G080800, Brast03G083800, Brast03G083900, Brast03G085800, Brast03G086100, Brast03G087200, Brast03G090700, Brast03G091900, Brast03G093800, Brast03G096300, Brast03G098700, Brast03G107000, Brast03G126700, Brast03G130000, Brast03G130300, Brast03G132300, Brast03G136800, Brast03G137100, Brast03G142900, Brast03G144300, Brast03G145700, Brast03G145800, Brast03G146500, Brast03G152800,
Brast03G160000, Brast03G160300, Brast03G161400, Brast03G163400, Brast03G167400, Brast03G171200, Brast03G172000, Brast03G172300, Brast03G174700, Brast03G180300, Brast03G182800, Brast03G186300, Brast03G190400, Brast03G198800, Brast03G202400, Brast03G210700, Brast03G212700, Brast03G213400, Brast03G214600, Brast03G217800, Brast03G220300, Brast03G220800, Brast03G226600, Brast03G228900, Brast03G229300,
Brast03G233500, Brast03G240500, Brast03G243900, Brast03G245600, Brast03G245700, Brast03G246900, Brast03G247600, Brast03G248700, Brast03G251000, Brast03G255800, Brast03G256100, Brast03G257000, Brast03G258300, Brast03G259200, Brast03G261400, Brast03G265500, Brast03G267300, Brast03G271400, Brast03G274300, Brast03G275300, Brast03G275400, Brast03G279100, Brast03G282300, Brast03G286100, Brast03G288000,
Brast03G289200, Brast03G289900, Brast03G294100, Brast03G294900, Brast03G299900, Brast04G001300, Brast04G001500, Brast04G004300, Brast04G009500, Brast04G010900, Brast04G011800, Brast04G014700, Brast04G015700, Brast04G016500, Brast04G017900, Brast04G024000, Brast04G026400, Brast04G029000, Brast04G030000, Brast04G032700, Brast04G034900, Brast04G035200, Brast04G035700, Brast04G035900, Brast04G036000,
Brast04G038800, Brast04G042600, Brast04G044300, Brast04G044800, Brast04G047400, Brast04G049700, Brast04G050100, Brast04G054200, Brast04G056900, Brast04G057300, Brast04G062600, Brast04G066500, Brast04G068800, Brast04G070700, Brast04G074400, Brast04G077000, Brast04G078600, Brast04G079600, Brast04G080700, Brast04G082100, Brast04G084600, Brast04G092300, Brast04G095500, Brast04G096000, Brast04G096900,
Brast04G103700, Brast04G104200, Brast04G106700, Brast04G110500, Brast04G113100, Brast04G126100, Brast04G129200, Brast04G130700, Brast04G147400, Brast04G147700, Brast04G148400, Brast04G149000, Brast04G156100, Brast04G156400, Brast04G162100, Brast04G164600, Brast04G166000, Brast04G166400, Brast04G170300, Brast04G173800, Brast04G177600, Brast04G177700, Brast04G179100, Brast04G183900, Brast04G185900,
Brast04G187200, Brast04G188800, Brast04G191900, Brast04G192200, Brast04G192900, Brast04G197200, Brast04G204400, Brast04G207100, Brast04G210000, Brast04G222100, Brast04G222700, Brast04G225100, Brast04G226300, Brast04G226800, Brast04G228900, Brast04G229900, Brast04G236000, Brast04G237700, Brast04G245100, Brast04G249500, Brast04G252100, Brast04G253500, Brast04G258300, Brast04G265200, Brast04G265400,
Brast04G265800, Brast04G268700, Brast04G276100, Brast04G277000, Brast04G277100, Brast04G277200, Brast04G281800, Brast04G282500, Brast04G282900, Brast04G286000, Brast04G293400, Brast04G294600, Brast04G296500, Brast04G296700, Brast04G299900, Brast04G304000, Brast04G305500, Brast04G308100, Brast04G311200, Brast04G311500, Brast04G312300, Brast04G316200, Brast04G317600, Brast04G325100, Brast04G328300,
Brast04G329800, Brast04G338200, Brast04G341400, Brast05G002400, Brast05G006400, Brast05G006800, Brast05G008400, Brast05G013400, Brast05G016200, Brast05G019300, Brast05G019900, Brast05G020200, Brast05G021100, Brast05G021300, Brast05G023000, Brast05G028100, Brast05G028200, Brast05G036700, Brast05G037600, Brast05G048300, Brast05G049500, Brast05G050500, Brast05G055600, Brast05G058900, Brast05G062200,
Brast05G073600, Brast05G074900, Brast05G075600, Brast05G080100, Brast05G081300, Brast05G083400, Brast05G085100, Brast05G094900, Brast05G099300, Brast05G103300, Brast05G109800, Brast05G116000, Brast05G124600, Brast05G125700, Brast05G125800, Brast05G127700, Brast05G133200, Brast05G136500, Brast05G137700, Brast05G140700, Brast05G141200, Brast05G145200, Brast05G146300, Brast05G152400, Brast05G162600,
Brast05G169500, Brast05G170900, Brast05G173800, Brast05G175500, Brast05G179000, Brast05G184500, Brast05G184700, Brast05G185600, Brast05G185900, Brast05G186800, Brast05G187000, Brast05G188400, Brast05G188600, Brast05G190100, Brast05G192500, Brast05G192700, Brast05G197000, Brast05G201300, Brast05G204600, Brast05G205000, Brast05G207300, Brast05G208500, Brast05G208900, Brast05G213800, Brast05G215000,
Brast05G215400, Brast05G215500, Brast05G216000, Brast05G217500, Brast05G217700, Brast05G217800, Brast05G224200, Brast05G224400, Brast05G226200, Brast05G226300, Brast05G228400, Brast05G230900, Brast05G233200, Brast05G239200, Brast05G240700, Brast05G246100, Brast05G246700, Brast05G252200, Brast05G254100, Brast05G257100, Brast05G259400, Brast05G260100, Brast05G262000, Brast05G262600, Brast05G267900,
Brast05G268200, Brast05G269700, Brast05G272600, Brast05G274700, Brast05G279800, Brast05G281200, Brast05G285400, Brast05G288100, Brast05G289400, Brast05G297700, Brast05G300100, Brast06G001000, Brast06G006500, Brast06G006600, Brast06G007600, Brast06G009500, Brast06G012300, Brast06G012400, Brast06G015700, Brast06G019700, Brast06G021800, Brast06G022800, Brast06G026400, Brast06G027400, Brast06G029000,
Brast06G029300, Brast06G030000, Brast06G031900, Brast06G032500, Brast06G039400, Brast06G040600, Brast06G042800, Brast06G043600, Brast06G044500, Brast06G045900, Brast06G049100, Brast06G050100, Brast06G051400, Brast06G051600, Brast06G052100, Brast06G052200, Brast06G053500, Brast06G055200, Brast06G055300, Brast06G055700, Brast06G057300, Brast06G057800, Brast06G058700, Brast06G060500, Brast06G062000,
Brast06G066200, Brast06G068900, Brast06G070400, Brast06G072700, Brast06G072900, Brast06G075600, Brast06G078000, Brast06G078300, Brast06G080000, Brast06G083500, Brast06G088600, Brast06G089600, Brast06G090500, Brast06G091700, Brast06G093100, Brast06G094300, Brast06G096200, Brast06G103000, Brast06G105500, Brast06G107400, Brast06G109900, Brast06G110200, Brast06G110600, Brast06G113200, Brast06G119200,
Brast06G121200, Brast06G126600, Brast06G128700, Brast06G129000, Brast06G129100, Brast06G137600, Brast06G142000, Brast06G142900, Brast06G143200, Brast06G143800, Brast06G151500, Brast06G160800, Brast06G162600, Brast06G167700, Brast06G179600, Brast06G181200, Brast06G183100, Brast06G184300, Brast06G188900, Brast06G193300, Brast06G197300, Brast06G207100, Brast06G208000, Brast06G210700, Brast06G223200,
Brast06G225100, Brast06G226300, Brast06G226400, Brast06G226700, Brast06G228100, Brast06G231600, Brast06G232700, Brast06G234500, Brast06G240000, Brast06G241100, Brast06G242200, Brast06G243000, Brast07G002600, Brast07G009400, Brast07G011900, Brast07G016700, Brast07G022100, Brast07G023700, Brast07G023800, Brast07G025900, Brast07G029300, Brast07G030800, Brast07G031400, Brast07G039600, Brast07G040200,
Brast07G041000, Brast07G044200, Brast07G045800, Brast07G048000, Brast07G048800, Brast07G048900, Brast07G050700, Brast07G052100, Brast07G055200, Brast07G056100, Brast07G056500, Brast07G063200, Brast07G073500, Brast07G074000, Brast07G074600, Brast07G074900, Brast07G078300, Brast07G080700, Brast07G086100, Brast07G087000, Brast07G087300, Brast07G087900, Brast07G111400, Brast07G114500, Brast07G115600,
Brast07G118200, Brast07G119600, Brast07G122600, Brast07G123300, Brast07G123900, Brast07G128300, Brast07G128600, Brast07G129600, Brast07G131300, Brast07G143800, Brast07G144400, Brast07G146000, Brast07G149400, Brast07G155700, Brast07G157000, Brast07G158500, Brast07G161000, Brast07G166100, Brast07G168400, Brast07G172100, Brast07G173000, Brast07G173200, Brast07G175000, Brast07G175300, Brast07G175500,
Brast07G176200, Brast07G176300, Brast07G181000, Brast07G181600, Brast07G181900, Brast07G184300, Brast07G186900, Brast07G194700, Brast07G199900, Brast07G201200, Brast07G203600, Brast07G203700, Brast07G205200, Brast07G209300, Brast07G210700, Brast07G215600, Brast07G216200, Brast07G223200, Brast07G226700, Brast07G227600, Brast07G229600, Brast07G230800, Brast07G231800, Brast07G233100, Brast07G234200,
Brast07G234400, Brast07G236200, Brast07G239000, Brast07G245900, Brast08G002800, Brast08G002900, Brast08G007500, Brast08G009200, Brast08G012600, Brast08G015100, Brast08G015600, Brast08G018100, Brast08G021600, Brast08G025800, Brast08G026100, Brast08G030500, Brast08G031400, Brast08G033900, Brast08G034100, Brast08G035500, Brast08G036800, Brast08G037800, Brast08G039600, Brast08G040700, Brast08G042500,
Brast08G042600, Brast08G042900, Brast08G044200, Brast08G046600, Brast08G064000, Brast08G065400, Brast08G068100, Brast08G068500, Brast08G070800, Brast08G076000, Brast08G085000, Brast08G089100, Brast08G090900, Brast08G092400, Brast08G092600, Brast08G093900, Brast08G108400, Brast08G109200, Brast08G110700, Brast08G113800, Brast08G118900, Brast08G121900, Brast08G122000, Brast08G128900, Brast08G130200,
Brast08G140300, Brast08G146000, Brast08G148900, Brast08G154900, Brast08G166200, Brast08G166900, Brast08G167100, Brast08G169600, Brast08G169800, Brast08G175300, Brast08G176100, Brast08G176900, Brast08G177900, Brast08G179200, Brast08G182800, Brast08G188100, Brast08G188500, Brast08G188700, Brast08G189800, Brast08G190400, Brast08G190900, Brast08G193400, Brast08G193800, Brast08G196200, Brast08G197600,
Brast08G198600, Brast08G203400, Brast08G209600, Brast08G210700, Brast08G212600, Brast08G218900, Brast08G223700, Brast08G228900, Brast08G231900, Brast08G233000, Brast08G236700, Brast08G241000, Brast08G241600, Brast08G243800, Brast08G248700, Brast09G002200, Brast09G003800, Brast09G005900, Brast09G009300, Brast09G010900, Brast09G015200, Brast09G017200, Brast09G018100, Brast09G019300, Brast09G029900,
Brast09G033400, Brast09G037500, Brast09G040800, Brast09G050700, Brast09G056800, Brast09G057500, Brast09G058000, Brast09G059900, Brast09G061600, Brast09G068500, Brast09G069200, Brast09G072200, Brast09G072700, Brast09G074700, Brast09G076800, Brast09G077600, Brast09G087200, Brast09G089300, Brast09G096400, Brast09G096800, Brast09G096900, Brast09G098200, Brast09G098300, Brast09G105000, Brast09G108200,
Brast09G108400, Brast09G110100, Brast09G113900, Brast09G118400, Brast09G122700, Brast09G124200, Brast09G124900, Brast09G127200, Brast09G127800, Brast09G130400, Brast09G131600, Brast09G132200, Brast09G136100, Brast09G136200, Brast09G138900, Brast09G139900, Brast09G141200, Brast09G150100, Brast09G150200, Brast09G158100, Brast09G164400, Brast09G166200, Brast09G171200, Brast09G173000, Brast09G180900,
Brast09G181100, Brast09G191000, Brast09G191300, Brast09G196000, Brast09G196300, Brast09G197800, Brast09G206400, Brast09G206500, Brast09G208200, Brast09G209800, Brast09G211000, Brast09G212800, Brast09G216800, Brast09G219800, Brast09G219900, Brast09G222200, Brast09G223700, Brast09G228900, Brast09G233200, Brast09G235000, Brast09G237900, Brast09G238500, Brast09G240700, Brast09G241100, Brast09G245600,
Brast09G251700, Brast09G252700, Brast09G255900, Brast09G256100, Brast09G258000, Brast09G258300, Brast09G258600, Brast09G264800, Brast09G268300, Brast09G269500, Brast09G271000, Brast09G271100, Brast10G001000, Brast10G003500, Brast10G003900, Brast10G008600, Brast10G012300, Brast10G015800, Brast10G018000, Brast10G018100, Brast10G019400, Brast10G020600, Brast10G021900, Brast10G023000, Brast10G026600,
Brast10G026700, Brast10G028100, Brast10G030100, Brast10G030900, Brast10G033300, Brast10G035600, Brast10G038000, Brast10G039400, Brast10G039500, Brast10G039800, Brast10G041500, Brast10G046200, Brast10G052000, Brast10G054100, Brast10G056700, Brast10G061600, Brast10G064600, Brast10G065400, Brast10G066600, Brast10G069600, Brast10G069700, Brast10G072100, Brast10G074500, Brast10G076100, Brast10G078500,
Brast10G083600, Brast10G083700, Brast10G088800, Brast10G089400, Brast10G090500, Brast10G099300, Brast10G104000, Brast10G106000, Brast10G107600, Brast10G108900, Brast10G109800, Brast10G114800, Brast10G117000, Brast10G117800, Brast10G120400, Brast10G121200, Brast10G121800, Brast10G123200, Brast10G134900, Brast10G137500, Brast10G139200, Brast10G141800, Brast10G145700, Brast10G150500, Brast10G152800,
Brast10G156600, Brast10G166700, Brast10G170900, Brast10G171500, Brast10G172800, Brast10G183200, Brast10G188300, Brast10G188600, Brast10G192600, Brast10G192700, Brast10G196700, Brast10G199000
